# Nitrotoluene degradation - Tamlana sp. s12
KEGG pathway tay00633
Organism: Tamlana sp. s12 (Prokaryotes > Bacteria > Bacteroidota > Tamlana)
The steps and any description are KEGG's general ones. This genome's genes are matched to them by orthology.
Class: Metabolism > Xenobiotics biodegradation and metabolism

Reactions
- Trinitrotoluene => 4-Hydroxylamino-2,6-dinitrotoluene. Trinitrotoluene + 2 NADPH + 2 H+ <=> 4-Hydroxylamino-2,6-dinitrotoluene + 2 NADP+ + H2O (R08014, EC 1.-.-.-). Catalysed by N-ethylmaleimide reductase: JJL45_13745.
- Trinitrotoluene => 4-Hydroxylamino-2,6-dinitrotoluene. Trinitrotoluene + 2 NADH + 2 H+ <=> 4-Hydroxylamino-2,6-dinitrotoluene + 2 NAD+ + H2O (R08017, EC 1.-.-.-). Catalysed by N-ethylmaleimide reductase: JJL45_13745.
- Trinitrotoluene => 2-Hydroxylamino-4,6-dinitrotoluene. Trinitrotoluene + 2 NADH + 2 H+ <=> 2-Hydroxylamino-4,6-dinitrotoluene + 2 NAD+ + H2O (R08042, EC 1.-.-.-). Catalysed by N-ethylmaleimide reductase: JJL45_13745.
